L-methionine biosynthesis via de novo pathway in Oreocharis arfaki

Class: Amino-acid biosynthesis. Proteins placed by automatic annotation (unreviewed entries).

Sub-pathway: L-methionine from L-homocysteine (MetH route)
Step 1 of 1: methionine synthase (EC 2.1.1.13). Genes: Mtr_0 (OREARF_R12316, A0A7K6JP67)
  (6S)-5-methyl-5,6,7,8-tetrahydrofolate + L-homocysteine = (6S)-5,6,7,8-tetrahydrofolate + L-methionine [RHEA:11172]

Not placed at a step:
Other members. Genes: Bhmt (OREARF_R05535, A0A7K6K325)
